L-arginine biosynthesis in Paenibacillus swuensis

Class: Amino-acid biosynthesis. Proteins placed by automatic annotation (unreviewed entries).

Sub-pathway: N(2)-acetyl-L-ornithine from L-glutamate
Step 1 of 4: amino-acid N-acetyltransferase (EC 2.3.1.1); glutamate N-acetyltransferase (EC 2.3.1.35). Genes: argJ (SY83_11115, A0A172TI63)
  L-glutamate + acetyl-CoA = N-acetyl-L-glutamate + CoA + H(+) [RHEA:24292]
  N(2)-acetyl-L-ornithine + L-glutamate = N-acetyl-L-glutamate + L-ornithine [RHEA:15349]
Step 2 of 4: acetylglutamate kinase (EC 2.7.2.8). Genes: argB (SY83_11120, A0A172TIE0)
  N-acetyl-L-glutamate + ATP = N-acetyl-L-glutamyl 5-phosphate + ADP [RHEA:14629]
Step 3 of 4: N-acetyl-gamma-glutamyl-phosphate reductase (EC 1.2.1.38). Genes: argC (SY83_08900, A0A172THN9), argC (SY83_11110, A0A172TI92)
  N-acetyl-L-glutamate 5-semialdehyde + phosphate + NADP(+) = N-acetyl-L-glutamyl 5-phosphate + NADPH + H(+) [RHEA:21588]
Step 4 of 4: acetylornithine transaminase (EC 2.6.1.11). Genes: argD (SY83_11125, A0A172TIW6)
  N(2)-acetyl-L-ornithine + 2-oxoglutarate = N-acetyl-L-glutamate 5-semialdehyde + L-glutamate [RHEA:18049]

Sub-pathway: carbamoyl phosphate from bicarbonate
Step 1 of 1: carbamoyl-phosphate synthase (glutamine-hydrolyzing) (EC 6.3.5.5). Genes: carA (SY83_15190, A0A172TK10)
  hydrogencarbonate + L-glutamine + 2 ATP + H2O = carbamoyl phosphate + L-glutamate + 2 ADP + phosphate + 2 H(+) [RHEA:18633]
  L-glutamine + H2O = L-glutamate + NH4(+) [RHEA:15889]
Step 1 of 1: carbamoyl-phosphate synthase (glutamine-hydrolyzing) (EC 6.3.5.5); carbamoyl-phosphate synthase (ammonia) (EC 6.3.4.16). Genes: carB (SY83_15195, A0A172TKA3)
  hydrogencarbonate + L-glutamine + 2 ATP + H2O = carbamoyl phosphate + L-glutamate + 2 ADP + phosphate + 2 H(+) [RHEA:18633]
  hydrogencarbonate + NH4(+) + 2 ATP = carbamoyl phosphate + 2 ADP + phosphate + 2 H(+) [RHEA:18029]

Sub-pathway: L-arginine from L-ornithine and carbamoyl phosphate
Step 2 of 3: argininosuccinate synthase (EC 6.3.4.5). Genes: argG (SY83_11135, A0A172TIK4)
  L-citrulline + L-aspartate + ATP = 2-(N(omega)-L-arginino)succinate + AMP + diphosphate + H(+) [RHEA:10932]
Step 3 of 3: argininosuccinate lyase (EC 4.3.2.1). Genes: argH (SY83_11140, A0A172TI51)
  2-(N(omega)-L-arginino)succinate = fumarate + L-arginine [RHEA:24020]

Not placed at a step:
Other members. Genes: argR (SY83_19180, A0A172TLZ2)
